EMBL GEMs Desulfuromonas thiophila DSM 8987: Tyrosine metabolism
Organism: Desulfuromonas thiophila DSM 8987
3 reactions and 1 gene.
The model file names no subsystems; reactions are grouped by the subsystem or pathway that their identifiers have in BiGG, VMH, KEGG or MetaCyc, so a group may be only a fragment of its pathway.

1. 4 carboxy 2 hydroxymuconate 6 semialdehyde dehydrogenase (4C2HM6SADH), EC 1.2.1.60
   H2O + NAD+ + 2-Hydroxy-5-carboxymethylmuconate-Semialdehyde => 2 H+ + NADH + 5-Carboxymethyl-2-hydroxymuconate  (cytosol)

2. 5 carboxymethyl 2 hydroxymuconate delta isomerase (5CM2HMUDI), EC 5.3.3.10
   5-Carboxymethyl-2-hydroxymuconate => 5-Carboxy-2-oxohept-3-enedioate  (cytosol)

3. 2-hydroxyhepta-2,4-diene-1,7-dioate isomerase (HHDDI)
   2-Hydroxyhepta-2-4-dienedioate <=> 2-Oxohept-3-ene-1,7-dioate  (cytosol)
   Genes: WP_092075796.1